# Protein translocation > chloroplast > outer envelope TOC translocation system > regulatory kinase (KOG1)

Organism: Populus trichocarpa
Source: MapMan bin assignment (PLAZA 5.0)

Genes assigned to this bin (2):
- LOC7465391 (uncharacterized LOC7465391)
- LOC7471599 (E3 ubiquitin-protein ligase KEG)

Identifier: 23.1.2.6
Parent bin: Protein translocation > chloroplast > outer envelope TOC translocation system
